76258.3 (emmamglass/ProbioticsAndWomensHealth): Glyoxylate and dicarboxylate metabolism
Organism: Vibrio rumoiensis
16 reactions and 28 genes.
The model file names no subsystems; reactions are grouped by the subsystem or pathway that their identifiers have in BiGG, VMH, KEGG or MetaCyc, so a group may be only a fragment of its pathway.
The model names genes by KEGG entries, such as rpt:Rpal_1526. These are probably homologs, not this organism's own genes.

1. Oxalate Decarboxylase, EC 4.1.1.2
   Oxalate + H+ → CO2 + Formate  (cytosol)
   Genes: rpt:Rpal_1526

2. Nad+ Oxidoreductase, EC 1.17.1.9, 1.2.1.2
   NAD + Formate → NADH + CO2  (cytosol)
   Genes: magx:XM1_1064 or vfm:VFMJ11_A0285 or awd:AWOD_I_1273 or vvl:VV93_v1c15920 or vfl:AL536_13400

3. Formyltetrahydrofolate Hydrolase, EC 3.5.1.10
   H2O + 10-Formyltetrahydrofolate ⇌ Formate + H+ + Tetrahydrofolate  (cytosol)
   Genes: vha:VIBHAR_01373

4. Aminomethyltransferase, EC 1.4.4.2, 1.8.1.4, 2.1.2.10
   NAD + Glycine + Tetrahydrofolate ⇌ NADH + CO2 + NH3 + 5-10-Methylenetetrahydrofolate  (cytosol)
   Genes: van:VAA_00997 or aoe:Clos_2147 or vsh:BSZ05_24240 or nvr:FEJ81_02420 or vfi:VF_2178 or vcc:FAZ90_22465

5. 2-Keto-4-Hydroxyglutaric Aldolase, EC 4.1.3.16, 4.1.3.42
   4-Hydroxy-2-oxoglutarate ⇌ Glyoxalate + Pyruvate  (cytosol)
   Genes: vvu:VV2_0904 or tau:Tola_1796 or vfl:AL536_01025

6. Glycolate dehydrogenase (NAD), EC 1.1.1.26, 1.1.1.29, 1.1.99.14
   NAD + Glycolate ⇌ NADH + Glyoxalate + H+  (cytosol)
   Genes: vfl:AL536_07715

7. Glyoxylate Carboxy-Lyase (Dimerizing; Tartronate-Semialdehyde-Forming), EC 4.1.1.47
   2 Glyoxalate + H+ ⇌ Tartronate semialdehyde + CO2  (cytosol)
   Genes: ppr:PBPRA2275

8. Hydroxypyruvate Aldose-Ketose-Isomerase, EC 5.3.1.22
   Hydroxypyruvate ⇌ Tartronate semialdehyde  (cytosol)
   Genes: ppr:PBPRA2274

9. (R)-Glycerate:NADP+ oxidoreductase, EC 1.1.1.60
   NADP + Glycerate ⇌ NADPH + H+ + Tartronate semialdehyde  (cytosol)
   Genes: ppr:PBPRA2273

10. 2-Hydroxy-3-Oxopropionate Reductase, EC 1.1.1.60
   NAD + Glycerate ⇌ NADH + H+ + Tartronate semialdehyde  (cytosol)
   Genes: ppr:PBPRA2273

11. Glyoxylate Reductase (Nadp+), EC 1.1.1.26, 1.1.1.79
   NADP + Glycolate ⇌ NADPH + Glyoxalate + H+  (cytosol)
   Genes: grc:GI584_06590

12. ICL, EC 4.1.3.1
   D-threo-Isocitric acid ⇌ Succinate + Glyoxalate  (cytosol)
   Genes: vni:VIBNI_A1521

13. Phosphoglycolate Phosphatase, Glyoxysomal, EC 3.1.3.18
   2-Phosphoglycolate + H2O → Glycolate + Phosphate  (cytosol)
   Genes: bme:BMEII0327 or vta:A2959

14. (S)-2-Hydroxy-Acid Oxidase, EC 1.1.3.15
   O2 + Glycolate → H2O2 + Glyoxalate  (cytosol)
   Genes: nfn:NFRAN_1443 or ftc:DA46_2022

15. (2S)-ethylmalonyl-CoA epimerase, EC 5.1.99.1
   Ethylmalonyl-CoA ⇌ (2R)-ethylmalonyl-CoA  (cytosol)
   Genes: pig:EGT29_16270

16. CAT, EC 1.11.1.21, 1.11.1.6
   2 H2O2 → 2 H2O + O2  (cytosol)
   Genes: otk:C6570_02140

Genes: rpt:Rpal_1526, vvu:VV2_0904, tau:Tola_1796, vfl:AL536_01025, van:VAA_00997, aoe:Clos_2147, vsh:BSZ05_24240, nvr:FEJ81_02420, vfi:VF_2178, vcc:FAZ90_22465, bme:BMEII0327, vta:A2959, nfn:NFRAN_1443, ftc:DA46_2022, vfl:AL536_07715, pig:EGT29_16270, otk:C6570_02140, ppr:PBPRA2275, ppr:PBPRA2274, magx:XM1_1064, vfm:VFMJ11_A0285, awd:AWOD_I_1273, vvl:VV93_v1c15920, vfl:AL536_13400, grc:GI584_06590, ppr:PBPRA2273, vha:VIBHAR_01373, vni:VIBNI_A1521